Organism: Allosphingosinicella deserti. Proteins placed by automatic annotation (unreviewed entries).

Other members. Genes: C7I55_27440 (A0A2P7QE50)

Pathway: staphyloxanthin biosynthesis (carotenoid biosynthesis) in Allosphingosinicella deserti.
